pyruvate to cytochrome bd oxidase electron transfer in Hypericibacter adhaerens
Subsystem of Hypericibacter-adhaerens (paromita98/RECONSTRUCTION-OF-GENOME-SCALE-METABOLIC-MODEL), a genome-scale metabolic model of Hypericibacter adhaerens. It holds 3 reactions and 2 genes.

1. cytochrome oxidase bd (ubiquinol-8: 2 protons) (periplasm) (rxn08288_c0), EC 7.1.1.7, 1.10.3.14
   2 H+ [cytosol] + 0.5 O2 [cytosol] + Ubiquinol-8 [cytosol] -> H2O [cytosol] + 2 H+ [extracellular space] + Ubiquinone-8 [cytosol]
   Genes: NZ_CP042582_1_3568160_3569545

2. pyruvic (cytochrome b1) dehydrogenase (rxn09167_c0), EC 1.2.5.1, 1.2.2.2
   H2O + Pyruvate + Ubiquinone-8 -> CO2 + Acetate + Ubiquinol-8  (cytosol)
   Genes: NZ_CP042582_1_653930_652212

3. ubiquinol oxidase (rxn12494_c0), EC 7.1.1.7, 1.10.3.14
   4 H+ [cytosol] + O2 [cytosol] + 2 Ubiquinol-8 [cytosol] -> 2 H2O [cytosol] + 4 H+ [extracellular space] + 2 Ubiquinone-8 [cytosol]
   Genes: NZ_CP042582_1_3568160_3569545